A KEGG organism pathway
Organism: Brachybacterium avium (Prokaryotes > Bacteria > Actinomycetota > Brachybacterium)
Derived from the reference map by orthology, which does not show that the pathway is active here.
Only part of this genome's gene assignments is listed here.

[Genes]
* CFK39_04155: DNA-directed RNA polymerase subunit alpha [K03040; EC 2.7.7.6]
* rpoB (CFK39_04360): DNA-directed RNA polymerase subunit beta [K03043; EC 2.7.7.6]
* rpoC (CFK39_04355): DNA-directed RNA polymerase subunit beta' [K03046; EC 2.7.7.6]

Name of this pathway: RNA polymerase - Brachybacterium avium
KEGG pathway brv03020
Class: Genetic Information Processing > Transcription
